TRNA-queuosine biosynthesis in Parasutterella muris

Class: tRNA modification. Proteins placed by automatic annotation (unreviewed entries).

Member: preQ1 synthase (EC 1.7.1.13). Genes: queF (E5987_00565, A0A6L6YDI2)
  7-aminomethyl-7-carbaguanine + 2 NADP(+) = 7-cyano-7-carbaguanine + 2 NADPH + 3 H(+) [RHEA:13409]
Member: tRNA-guanosine(34) preQ1 transglycosylase (EC 2.4.2.29). Genes: tgt (E5987_01995, A0A6L6YEB9)
  7-aminomethyl-7-carbaguanine + guanosine(34) in tRNA = 7-aminomethyl-7-carbaguanosine(34) in tRNA + guanine [RHEA:24104]
Member: S-adenosylmethionine:tRNA ribosyltransferase-isomerase (EC 2.4.99.17). Genes: queA (E5987_02000, A0A6L6YLI9)
  7-aminomethyl-7-carbaguanosine(34) in tRNA + S-adenosyl-L-methionine = epoxyqueuosine(34) in tRNA + adenine + L-methionine + 2 H(+) [RHEA:32155]
Member: epoxyqueuosine reductase (EC 1.17.99.6). Genes: queH (E5987_02535, A0A6L6YGW4)
  epoxyqueuosine(34) in tRNA + AH2 = queuosine(34) in tRNA + A + H2O [RHEA:32159]
